DNA replication in Streptomyces luteoverticillatus

Class: Genetic information processing. Proteins placed by automatic annotation (unreviewed entries).

Member: ribonucleoside-diphosphate reductase (EC 1.17.4.1). Genes: EKH77_21510 (A0A3Q9FW73), EKH77_21505 (A0A3S9PM93)
  a 2'-deoxyribonucleoside 5'-diphosphate + [thioredoxin]-disulfide + H2O = a ribonucleoside 5'-diphosphate + [thioredoxin]-dithiol [RHEA:23252]
